Vitamin B12 metabolism in Sphingobium amiense NBRC 102518
Subsystem of AGORA2 Sphingobium amiense NBRC 102518, a genome-scale metabolic model of Sphingobium amiense NBRC 102518, version 2.01. It holds 17 reactions and 12 genes.

reaction | equation | compartment | EC | gene rule | PMID
Cobinamide adenyltransferase | ATP + Cobinamide + H+ <=> Adenosyl cobinamide + triphosphate(5-) | cytosol | 2.5.1.17 | SAM01S_RS16405 | -
Adenosyl cobinamide kinase | Adenosyl cobinamide + ATP => Adenosyl cobinamide phosphate + ADP + H+ | cytosol | 2.7.1.156 | SAM01S_RS16355 | -
Adenosyl cobinamide phosphate guanyltransferase | Adenosyl cobinamide phosphate + GTP + H+ => Adenosine-GDP-cobinamide + Diphosphate | cytosol | 2.7.1.156 | SAM01S_RS16355 | -
Adenosylcobalamin 5-phosphate synthase | Adenosine-GDP-cobinamide + N1-(alpha-D-ribosyl)-5,6-dimethylbenzimidazole => Adenosylcobalamin + GMP + H+ | cytosol | 3.1.3.73 | SAM01S_RS16375 | -
Adenosyl cobinamide kinase (GTP) | Adenosyl cobinamide + GTP => Adenosyl cobinamide phosphate + GDP + H+ | cytosol | 2.7.1.156 | SAM01S_RS16355 | -
cobaltochelatase | ATP + Co2+ + H2O + Hydrogenobyrinate a,c diamide => ADP + Cob(II)yrinate a,c diamide + 3 H+ + phosphate | cytosol | 6.6.1.2 | SAM01S_RS00265 or SAM01S_RS00250 | -
Oxygen Independent coproporphyrinogen-III oxidase | 2 S-Adenosyl-L-methionine + Coproporphyrinogen III => 2 CO2 + 2 5-Deoxyadenosine + 2 L-methionine + Protoporphyrinogen IX | cytosol | 1.3.99.22 | SAM01S_RS18925 | -
cob(I)yrinic acid a,c-diamide adenosyltransferase | ATP + Cob(I)yrinate a,c diamide + H+ => Adenosyl cobyrinate diamide + triphosphate(5-) | cytosol | 2.5.1.17 | SAM01S_RS16405 | -
adenosylcobyric acid synthase (glutamine-hydrolysing) | Adenosyl cobyrinate diamide + 4 ATP + 4 L-glutamine + 4 H2O => adenosyl-cobyric acid + 4 ADP + 4 L-glutamate + 4 H+ + 4 phosphate | cytosol | 6.3.5.10 | SAM01S_RS16360 | -
adenosylcobinamide-phosphate synthase | adenosyl-cobyric acid + 1-Aminopropan-2-ol + ATP => Adenosyl cobinamide + ADP + H+ + phosphate | cytosol | 6.3.1.10 | SAM01S_RS16365 | -
adenosylcobinamide-phosphate synthase | adenosyl-cobyric acid + D-1-Aminopropan-2-ol O-phosphate + ATP => Adenosyl cobinamide phosphate + ADP + H+ + phosphate | cytosol | 6.3.1.10 | SAM01S_RS16365 | -
alpha-ribazole 5-phosphate phosphatase | N1-(5-Phospho-alpha-D-ribosyl)-5,6-dimethylbenzimidazole + H2O => phosphate + N1-(alpha-D-ribosyl)-5,6-dimethylbenzimidazole | cytosol | 3.1.3.- | SAM01S_RS16380 | -
threonine-phosphate decarboxylase | H+ + L-Threonine O-3-phosphate => D-1-Aminopropan-2-ol O-phosphate + CO2 | cytosol | 4.1.1.81 | SAM01S_RS16370 | -
S adenosyl L methionine uroporphyrinogen III C methyltransferase | S-Adenosyl-L-methionine + Uroporphyrinogen III <=> S-Adenosyl-L-homocysteine + H+ + Precorrin 1 | cytosol | - | SAM01S_RS05910 or SAM01S_RS09770 | -
S adenosyl L methionine precorrin 1 C methyltransferase | S-Adenosyl-L-methionine + Precorrin 1 <=> S-Adenosyl-L-homocysteine + dihydrosirohydrochlorin | cytosol | - | SAM01S_RS09770 or SAM01S_RS05910 | -
sirohydrochlorin dehydrogenase (NAD) | dihydrosirohydrochlorin + NAD+ => H+ + NADH + sirohydrochlorin | cytosol | 1.3.1.76, 2.1.1.107 | - | -
sirohydrochlorin ferrochelatase | Fe2+ + sirohydrochlorin => 3 H+ + Siroheme | cytosol | 2.1.1.107, 1.3.1.76, 4.99.1.4 | SAM01S_RS09770 | -